One subsystem of EMBL GEMs Aminobacterium colombiense DSM 12261, a genome-scale metabolic model of Aminobacterium colombiense DSM 12261: 6 reactions and 4 genes.
The model file names no subsystems; reactions are grouped by the subsystem or pathway that their identifiers have in BiGG, VMH, KEGG or MetaCyc, so a group may be only a fragment of its pathway.

1. Allantoinase, EC 3.5.2.5
   Allantoin + H2O -> Allantoate + H+  (cytosol)
   Genes: AMICO_RS00995 or allB

2. Carbamate kinase, EC 2.7.2.2
   ATP + CO2 + Ammonium <-> ADP + Carbamoyl phosphate + 2 H+  (cytosol)
   Genes: arcC

3. Nitrous oxide reductase (nadh), EC 1.7.99.6
   H+ + Nitrous oxide + NADH -> H2O + NAD+ + Nitrogen  (cytosol)
   Genes: hcp

4. Nitrogenase
   16 ATP + 16 H2O + 4 Ferredoxin (reduced form 4:2) + Nitrogen -> 16 ADP + 6 H+ + H2 + 2 Ammonium + 16 Phosphate + 4 Ferredoxin (oxidized form 4:2)  (cytosol)

5. Nitrite Reductase (Menaquinole-8, periplasm)
   3 Menaquinol 8 [cytosol] + 2 H+ [periplasm] + Nitrite [periplasm] -> 3 Menaquinone 8 [cytosol] + 2 H2O [periplasm] + Ammonium [periplasm]

6. Ureidoglycolate hydrolase, EC 3.5.3.19
   2 H+ + H2O + (-)-Ureidoglycolate -> CO2 + Glyoxylate + 2 Ammonium  (cytosol)

Subsystem: Nitrogen metabolism